Riboflavin biosynthesis in Wallemia mellicola CBS 633.66

Class: Cofactor biosynthesis. Proteins placed by automatic annotation (unreviewed entries).

Sub-pathway: 2-hydroxy-3-oxobutyl phosphate from D-ribulose 5-phosphate
Step 1 of 1: 3,4-dihydroxy-2-butanone-4-phosphate synthase (EC 4.1.99.12). Genes: WALSEDRAFT_31992 (I4YE89)
  D-ribulose 5-phosphate = (2S)-2-hydroxy-3-oxobutyl phosphate + formate + H(+) [RHEA:18457]

Sub-pathway: riboflavin from 2-hydroxy-3-oxobutyl phosphate and 5-amino-6-(D-ribitylamino)uracil
Step 1 of 2: 6,7-dimethyl-8-ribityllumazine synthase (EC 2.5.1.78). Genes: WALSEDRAFT_59177 (I4YJX0)
  (2S)-2-hydroxy-3-oxobutyl phosphate + 5-amino-6-(D-ribitylamino)uracil = 6,7-dimethyl-8-(1-D-ribityl)lumazine + phosphate + 2 H2O + H(+) [RHEA:26152]
